1-deoxy-D-xylulose 5-phosphate biosynthesis in Litoreibacter albidus

Class: Metabolic intermediate biosynthesis. Proteins placed by automatic annotation (unreviewed entries).

Sub-pathway: 1-deoxy-D-xylulose 5-phosphate from D-glyceraldehyde 3-phosphate and pyruvate
Step 1 of 1: 1-deoxy-D-xylulose-5-phosphate synthase (EC 2.2.1.7). Genes: dxs (SAMN04488001_1683, A0A1H2W059)
  D-glyceraldehyde 3-phosphate + pyruvate + H(+) = 1-deoxy-D-xylulose 5-phosphate + CO2 [RHEA:12605]
